D-Amino acid metabolism - Hemicordylus capensis (graceful crag lizard)
KEGG pathway hcg00470
Organism: Hemicordylus capensis (graceful crag lizard) (Eukaryotes > Animals > Reptiles > Squamata)
Genes are placed on KEGG's reference pathway by orthology. The organism may not use every step.
Class: Metabolism > Metabolism of other amino acids

Reactions
cis-4-Hydroxy-D-proline => 1-Pyrroline-4-hydroxy-2-carboxylate. cis-4-Hydroxy-D-proline + Oxygen <=> 1-Pyrroline-4-hydroxy-2-carboxylate + Hydrogen peroxide (R04221, EC 1.4.3.3). Catalysed by D-amino-acid oxidase: DAO (128338098).
D-Ornithine => 5-Amino-2-oxopentanoic acid. D-Ornithine + H2O + Oxygen <=> 5-Amino-2-oxopentanoic acid + Ammonia + Hydrogen peroxide (R02457, EC 1.4.3.3). Catalysed by D-amino-acid oxidase: DAO.
D-Arginine => 5-Guanidino-2-oxopentanoate. D-Arginine + H2O + Oxygen <=> 5-Guanidino-2-oxopentanoate + Ammonia + Hydrogen peroxide (R02923, EC 1.4.3.3). Catalysed by D-amino-acid oxidase: DAO.
D-Aspartate => Oxaloacetate. D-Aspartate + H2O + Oxygen <=> Oxaloacetate + Ammonia + Hydrogen peroxide (R00359, EC 1.4.3.1). Catalysed by D-aspartate oxidase: DDO (128347213).
D-Glutamine => D-Glutamate. D-Glutamine + H2O <=> D-Glutamate + Ammonia (R01579, EC 3.5.1.2). Catalysed by glutaminase: GLS (128335388), GLS2 (128346318).
D-Glutamate => 5-Oxo-D-proline. D-Glutamate <=> 5-Oxo-D-proline + H2O (R01583, EC 4.2.1.48). Catalysed by D-glutamate cyclase: DGLUCY (128334222).
D-Serine <=> Pyruvate. D-Serine <=> Pyruvate + Ammonia (R00221, EC 4.3.1.18). Catalysed by D-serine ammonia-lyase: 128332126.
D-Proline => 1-Pyrroline-2-carboxylate. D-Proline + Oxygen <=> 1-Pyrroline-2-carboxylate + Hydrogen peroxide (R02894, EC 1.4.3.3). Catalysed by D-amino-acid oxidase: DAO.
